Organism: Candidatus Thiodictyon syntrophicum. Proteins placed by automatic annotation (unreviewed entries).

Sub-pathway: (S)-tetrahydrodipicolinate from L-aspartate
Step 1 of 4: aspartate kinase (EC 2.7.2.4). Genes: THSYN_27800 (A0A2K8UFN9)
  L-aspartate + ATP = 4-phospho-L-aspartate + ADP [RHEA:23776]
Step 2 of 4: aspartate-semialdehyde dehydrogenase (EC 1.2.1.11). Genes: asd (THSYN_10800, A0A2K8U764)
  L-aspartate 4-semialdehyde + phosphate + NADP(+) = 4-phospho-L-aspartate + NADPH + H(+) [RHEA:24284]
Step 3 of 4: 4-hydroxy-tetrahydrodipicolinate synthase (EC 4.3.3.7). Genes: dapA (THSYN_24405, A0A2K8UE41)
  L-aspartate 4-semialdehyde + pyruvate = (2S,4S)-4-hydroxy-2,3,4,5-tetrahydrodipicolinate + H2O + H(+) [RHEA:34171]
Step 4 of 4: 4-hydroxy-tetrahydrodipicolinate reductase (EC 1.17.1.8). Genes: dapB (THSYN_07995, A0A2K8U5R2)
  (S)-2,3,4,5-tetrahydrodipicolinate + NADP(+) + H2O = (2S,4S)-4-hydroxy-2,3,4,5-tetrahydrodipicolinate + NADPH + H(+) [RHEA:35331]
  (S)-2,3,4,5-tetrahydrodipicolinate + NAD(+) + H2O = (2S,4S)-4-hydroxy-2,3,4,5-tetrahydrodipicolinate + NADH + H(+) [RHEA:35323]

Sub-pathway: LL-2,6-diaminopimelate from (S)-tetrahydrodipicolinate (succinylase route)
Step 1 of 3: 2,3,4,5-tetrahydropyridine-2,6-dicarboxylate N-succinyltransferase (EC 2.3.1.117). Genes: dapD (THSYN_10580, A0A2K8U6Y6)
  (S)-2,3,4,5-tetrahydrodipicolinate + succinyl-CoA + H2O = (S)-2-succinylamino-6-oxoheptanedioate + CoA [RHEA:17325]
Step 3 of 3: succinyl-diaminopimelate desuccinylase (EC 3.5.1.18). Genes: dapE (THSYN_10570, A0A2K8U6Y1)
  N-succinyl-(2S,6S)-2,6-diaminopimelate + H2O = (2S,6S)-2,6-diaminopimelate + succinate [RHEA:22608]

Sub-pathway: DL-2,6-diaminopimelate from LL-2,6-diaminopimelate
Step 1 of 1: diaminopimelate epimerase (EC 5.1.1.7). Genes: dapF (THSYN_02545, A0A2K8U3F8)
  (2S,6S)-2,6-diaminopimelate = meso-2,6-diaminopimelate [RHEA:15393]

Sub-pathway: L-lysine from DL-2,6-diaminopimelate
Step 1 of 1: diaminopimelate decarboxylase (EC 4.1.1.20). Genes: lysA (THSYN_02535, A0A2K8U327)
  meso-2,6-diaminopimelate + H(+) = L-lysine + CO2 [RHEA:15101]

Pathway: L-lysine biosynthesis via DAP pathway (amino-acid biosynthesis) in Candidatus Thiodictyon syntrophicum.
